One subsystem of EMBL GEMs Caryophanon tenue DSM 14152, a genome-scale metabolic model of Caryophanon tenue DSM 14152: 4 reactions and 4 genes.
The model file names no subsystems; reactions are grouped by the subsystem or pathway that their identifiers have in BiGG, VMH, KEGG or MetaCyc, so a group may be only a fragment of its pathway.

1. 2-oxoglutarate synthase (rev), EC 1.2.7.3
   2-Oxoglutarate + CoA + H+ + Oxidized ferredoxin → CO2 + Succinyl-CoA + Reduced ferredoxin  (cytosol)
   Genes: WP_066543493.1 and WP_066543495.1

2. Pyruvate carboxylase, EC 6.4.1.1
   ATP + Bicarbonate + Pyruvate → ADP + H+ + Oxaloacetate + Phosphate  (cytosol)
   Genes: WP_066543173.1

3. Pyruvate dehydrogenase (dihydrolipoamide dehydrogenase) reversible, EC 1.8.1.4
   NAD+ + Dihydrolipoamide → H+ + NADH + Lipoamide  (cytosol)
   Genes: WP_066543129.1

4. Oxoglutarate dehydrogenase (lipoamide), EC 1.2.4.2
   2-Oxoglutarate + H+ + Lipoamide ⇌ CO2 + S Succinyldihydrolipoamide  (cytosol)

Subsystem: TCA cycle